Organism: Thiemannella venezuelensis. Proteins placed by automatic annotation (unreviewed entries).

Other members. Genes: FHS22_001631 (A0A841CY69), FHS22_003903 (A0A841D564), FHS22_004040 (A0A841DBL8)

Pathway: methylamine degradation (one-carbon metabolism) in Thiemannella venezuelensis.
